AGORA2 Campylobacter fetus subsp venerealis NCTC 10354: Fatty acid synthesis
Organism: Campylobacter fetus subsp venerealis NCTC 10354
99 reactions and 6 genes.

reaction | equation | compartment | EC | gene rule | PMID
2-methylpropionyl-ACPmalonyl-[acyl-carrier-protein] C-acyltransferase (decarboxylating) | 2-methylpropionyl-ACP,isobutyryl-ACP + proton + Malonyl-[acyl-carrier protein] -> 4-methyl-3-oxo-pentanoyl-ACP + acyl carrier protein + Carbon dioxide | cytosol | 2.3.1.41 | CFV354_RS07190 and CFV354_RS01490 | -
4-methyl-3-oxo-pentanoyl-ACPNADP+ oxidoreductase | 4-methyl-3-oxo-pentanoyl-ACP + proton + Nicotinamide adenine dinucleotide phosphate - reduced <-> 4-methyl-3-hydroxy-pentanoyl-ACP + Nicotinamide adenine dinucleotide phosphate | cytosol | 1.1.1.100 | CFV354_RS04225 or CFV354_RS07180 | -
3-methylbutanoyl-ACPmalonyl-[acyl-carrier-protein] C-acyltransferase (decarboxylating) | 3-methylbutanoyl-ACP,isovaleryl-ACP + proton + Malonyl-[acyl-carrier protein] -> 5-methyl-3-oxo-hexanoyl-ACP + acyl carrier protein + Carbon dioxide | cytosol | 2.3.1.41 | CFV354_RS07190 and CFV354_RS01490 | -
5-methyl-3-oxo-hexanoyl-ACPNADP+ oxidoreductase | 5-methyl-3-oxo-hexanoyl-ACP + proton + Nicotinamide adenine dinucleotide phosphate - reduced <-> 5-methyl-3-hydroxy-hexanoyl-ACP + Nicotinamide adenine dinucleotide phosphate | cytosol | 1.1.1.100 | CFV354_RS07180 or CFV354_RS04225 | -
5-methyl-3-hydroxy-hexanoyl-ACP hydro-lyase | 5-methyl-3-hydroxy-hexanoyl-ACP -> 5-methyl-trans-hex-2-enoyl-ACP + Water | cytosol | 4.2.1.59 | - | -
5-methyl-trans-hex-2-enoyl-ACPNAD+ oxidoreductase (A-specific) | 5-methyl-trans-hex-2-enoyl-ACP + proton + Nicotinamide adenine dinucleotide - reduced -> 5-methyl-hexanoyl-ACP + Nicotinamide adenine dinucleotide | cytosol | 1.3.1.9 | CFV354_RS07515 | -
5-methyl-hexanoyl-ACPmalonyl-[acyl-carrier-protein] C-acyltransferase (decarboxylating) | 5-methyl-hexanoyl-ACP + proton + Malonyl-[acyl-carrier protein] -> 7-methyl-3-oxo-octanoyl-ACP + acyl carrier protein + Carbon dioxide | cytosol | 2.3.1.41 | CFV354_RS07190 and CFV354_RS01490 | -
7-methyl-3-oxo-octanoyl-ACPNADP+ oxidoreductase | 7-methyl-3-oxo-octanoyl-ACP + proton + Nicotinamide adenine dinucleotide phosphate - reduced <-> 7-methyl-3-hydroxy-octanoyl-ACP + Nicotinamide adenine dinucleotide phosphate | cytosol | 1.1.1.100 | CFV354_RS07180 or CFV354_RS04225 | -
7-methyl-3-hydroxy-octanoyl-ACP hydro-lyase | 7-methyl-3-hydroxy-octanoyl-ACP -> 7-methyl-trans-oct-2-enoyl-ACP + Water | cytosol | 4.2.1.59 | - | -
7-methyl-trans-oct-2-enoyl-ACPNAD+ oxidoreductase (A-specific) | 7-methyl-trans-oct-2-enoyl-ACP + proton + Nicotinamide adenine dinucleotide - reduced -> 7-methyl-octanoyl-ACP + Nicotinamide adenine dinucleotide | cytosol | 1.3.1.9 | CFV354_RS07515 | -
7-methyl-octanoyl-ACPmalonyl-[acyl-carrier-protein] C-acyltransferase (decarboxylating) | 7-methyl-octanoyl-ACP + proton + Malonyl-[acyl-carrier protein] -> 9-methyl-3-oxo-decanoyl-ACP + acyl carrier protein + Carbon dioxide | cytosol | 2.3.1.41 | CFV354_RS01490 and CFV354_RS07190 | -
9-methyl-3-oxo-decanoyl-ACPNADP+ oxidoreductase | 9-methyl-3-oxo-decanoyl-ACP + proton + Nicotinamide adenine dinucleotide phosphate - reduced <-> 9-methyl-3-hydroxy-decanoyl-ACP + Nicotinamide adenine dinucleotide phosphate | cytosol | 1.1.1.100 | CFV354_RS04225 or CFV354_RS07180 | -
9-methyl-3-hydroxy-decanoyl-ACP hydro-lyase | 9-methyl-3-hydroxy-decanoyl-ACP -> 9-methyl-trans-dec-2-enoyl-ACP + Water | cytosol | 4.2.1.59 | - | -
9-methyl-trans-dec-2-enoyl-ACPNAD+ oxidoreductase (A-specific) | 9-methyl-trans-dec-2-enoyl-ACP + proton + Nicotinamide adenine dinucleotide - reduced -> 9-methyl-decanoyl-ACP + Nicotinamide adenine dinucleotide | cytosol | 1.3.1.9 | CFV354_RS07515 | -
9-methyl-decanoyl-ACPmalonyl-[acyl-carrier-protein] C-acyltransferase (decarboxylating) | 9-methyl-decanoyl-ACP + proton + Malonyl-[acyl-carrier protein] -> 11-methyl-3-oxo-dodecanoyl-ACP + acyl carrier protein + Carbon dioxide | cytosol | 2.3.1.41 | CFV354_RS01490 and CFV354_RS07190 | -
11-methyl-3-oxo-dodecanoyl-ACPNADP+ oxidoreductase | 11-methyl-3-oxo-dodecanoyl-ACP + proton + Nicotinamide adenine dinucleotide phosphate - reduced <-> 11-methyl-3-hydroxy-dodecanoyl-ACP + Nicotinamide adenine dinucleotide phosphate | cytosol | 1.1.1.100 | CFV354_RS04225 or CFV354_RS07180 | -
11-methyl-3-hydroxy-dodecanoyl-ACP hydro-lyase | 11-methyl-3-hydroxy-dodecanoyl-ACP -> 11-methyl-trans-dodec-2-enoyl-ACP + Water | cytosol | 4.2.1.59 | - | -
11-methyl-trans-dodec-2-enoyl-ACPNAD+ oxidoreductase (A-specific) | 11-methyl-trans-dodec-2-enoyl-ACP + proton + Nicotinamide adenine dinucleotide - reduced -> 11-methyl-dodecanoyl-ACP + Nicotinamide adenine dinucleotide | cytosol | 1.3.1.9 | CFV354_RS07515 | -
11-methyl-dodecanoyl-ACPmalonyl-[acyl-carrier-protein] C-acyltransferase (decarboxylating) | 11-methyl-dodecanoyl-ACP + proton + Malonyl-[acyl-carrier protein] -> 13-methyl-3-oxo-tetra-decanoyl-ACP + acyl carrier protein + Carbon dioxide | cytosol | 2.3.1.41 | CFV354_RS01490 and CFV354_RS07190 | -
13-methyl-3-oxo-tetra-decanoyl-ACPNADP+ oxidoreductase | 13-methyl-3-oxo-tetra-decanoyl-ACP + proton + Nicotinamide adenine dinucleotide phosphate - reduced <-> 13-methyl-3-hydroxy-tetra-decanoyl-ACP + Nicotinamide adenine dinucleotide phosphate | cytosol | 1.1.1.100 | CFV354_RS04225 or CFV354_RS07180 | -
13-methyl-3-hydroxy-tetra-decanoyl-ACP hydro-lyase | 13-methyl-3-hydroxy-tetra-decanoyl-ACP -> 13-methyl-trans-tetra-dec-2-enoyl-ACP + Water | cytosol | 4.2.1.59 | - | -
13-methyl-trans-tetra-dec-2-enoyl-ACPNAD+ oxidoreductase (A-specific) | 13-methyl-trans-tetra-dec-2-enoyl-ACP + proton + Nicotinamide adenine dinucleotide - reduced -> 13-methyl-tetra-decanoyl-ACP + Nicotinamide adenine dinucleotide | cytosol | 1.3.1.9 | CFV354_RS07515 | -
13-methyl-tetra-decanoyl-ACPmalonyl-[acyl-carrier-protein] C-acyltransferase (decarboxylating) | 13-methyl-tetra-decanoyl-ACP + proton + Malonyl-[acyl-carrier protein] -> 15-methyl-3-oxo-hexa-decanoyl-ACP + acyl carrier protein + Carbon dioxide | cytosol | 2.3.1.41 | CFV354_RS01490 and CFV354_RS07190 | -
15-methyl-3-oxo-hexa-decanoyl-ACPNADP+ oxidoreductase | 15-methyl-3-oxo-hexa-decanoyl-ACP + proton + Nicotinamide adenine dinucleotide phosphate - reduced <-> 15-methyl-3-hydroxy-hexa-decanoyl-ACP + Nicotinamide adenine dinucleotide phosphate | cytosol | 1.1.1.100 | CFV354_RS07180 or CFV354_RS04225 | -
15-methyl-3-hydroxy-hexa-decanoyl-ACP hydro-lyase | 15-methyl-3-hydroxy-hexa-decanoyl-ACP -> 15-methyl-trans-hexa-dec-2-enoyl-ACP + Water | cytosol | 4.2.1.59 | - | -
15-methyl-trans-hexa-dec-2-enoyl-ACPNAD+ oxidoreductase (A-specific) | 15-methyl-trans-hexa-dec-2-enoyl-ACP + proton + Nicotinamide adenine dinucleotide - reduced -> 15-methyl-hexa-decanoyl-ACP + Nicotinamide adenine dinucleotide | cytosol | 1.3.1.9 | CFV354_RS07515 | -
4-methyl-3-oxo-hexanoyl-ACPmalonyl-[acyl-carrier-protein] C-acyltransferase (decarboxylating) | 2-methylbutanoyl-ACP,2-methylbutyryl-ACP + proton + Malonyl-[acyl-carrier protein] -> 4-methyl-3-oxo-hexanoyl-ACP + acyl carrier protein + Carbon dioxide | cytosol | 2.3.1.41 | CFV354_RS01490 and CFV354_RS07190 | -
4-methyl-3-oxo-hexanoyl-ACPNADP+ oxidoreductase | 4-methyl-3-oxo-hexanoyl-ACP + proton + Nicotinamide adenine dinucleotide phosphate - reduced <-> 4-methyl-3-hydroxy-hexanoyl-ACP + Nicotinamide adenine dinucleotide phosphate | cytosol | 1.1.1.100 | CFV354_RS04225 or CFV354_RS07180 | -
4-methyl-3-hydroxy-hexanoyl-ACP hydro-lyase | 4-methyl-3-hydroxy-hexanoyl-ACP -> 4-methyl-trans-hex-2-enoyl-ACP + Water | cytosol | 4.2.1.59 | - | -
4-methyl-trans-hex-2-enoyl-ACPNAD+ oxidoreductase (A-specific) | 4-methyl-trans-hex-2-enoyl-ACP + proton + Nicotinamide adenine dinucleotide - reduced -> 4-methyl-hexanoyl-ACP + Nicotinamide adenine dinucleotide | cytosol | 1.3.1.9 | CFV354_RS07515 | -
4-methyl-hexanoyl-ACPmalonyl-[acyl-carrier-protein] C-acyltransferase (decarboxylating) | 4-methyl-hexanoyl-ACP + proton + Malonyl-[acyl-carrier protein] -> 6-methyl-3-oxo-octanoyl-ACP + acyl carrier protein + Carbon dioxide | cytosol | 2.3.1.41 | CFV354_RS07190 and CFV354_RS01490 | -
6-methyl-3-oxo-octanoyl-ACPNADP+ oxidoreductase | 6-methyl-3-oxo-octanoyl-ACP + proton + Nicotinamide adenine dinucleotide phosphate - reduced <-> 6-methyl-3-hydroxy-octanoyl-ACP + Nicotinamide adenine dinucleotide phosphate | cytosol | 1.1.1.100 | CFV354_RS07180 or CFV354_RS04225 | -
6-methyl-3-hydroxy-octanoyl-ACP hydro-lyase | 6-methyl-3-hydroxy-octanoyl-ACP -> 6-methyl-trans-oct-2-enoyl-ACP + Water | cytosol | 4.2.1.59 | - | -
6-methyl-trans-oct-2-enoyl-ACPNAD+ oxidoreductase (A-specific) | 6-methyl-trans-oct-2-enoyl-ACP + proton + Nicotinamide adenine dinucleotide - reduced -> 6-methyl-octanoyl-ACP + Nicotinamide adenine dinucleotide | cytosol | 1.3.1.9 | CFV354_RS07515 | -
6-methyl-octanoyl-ACPmalonyl-[acyl-carrier-protein] C-acyltransferase (decarboxylating) | 6-methyl-octanoyl-ACP + proton + Malonyl-[acyl-carrier protein] -> 8-methyl-3-oxo-decanoyl-ACP + acyl carrier protein + Carbon dioxide | cytosol | 2.3.1.41 | CFV354_RS01490 and CFV354_RS07190 | -
8-methyl-3-oxo-decanoyl-ACPNADP+ oxidoreductase | 8-methyl-3-oxo-decanoyl-ACP + proton + Nicotinamide adenine dinucleotide phosphate - reduced <-> 8-methyl-3-hydroxy-decanoyl-ACP + Nicotinamide adenine dinucleotide phosphate | cytosol | 1.1.1.100 | CFV354_RS07180 or CFV354_RS04225 | -
8-methyl-3-hydroxy-decanoyl-ACP hydro-lyase | 8-methyl-3-hydroxy-decanoyl-ACP -> 8-methyl-trans-dec-2-enoyl-ACP + Water | cytosol | 4.2.1.59 | - | -
8-methyl-trans-dec-2-enoyl-ACPNAD+ oxidoreductase (A-specific) | 8-methyl-trans-dec-2-enoyl-ACP + proton + Nicotinamide adenine dinucleotide - reduced -> 8-methyl-decanoyl-ACP + Nicotinamide adenine dinucleotide | cytosol | 1.3.1.9 | CFV354_RS07515 | -
8-methyl-decanoyl-ACPmalonyl-[acyl-carrier-protein] C-acyltransferase (decarboxylating) | 8-methyl-decanoyl-ACP + proton + Malonyl-[acyl-carrier protein] -> 10-methyl-3-oxo-dodecanoyl-ACP + acyl carrier protein + Carbon dioxide | cytosol | 2.3.1.41 | CFV354_RS07190 and CFV354_RS01490 | -
10-methyl-3-oxo-dodecanoyl-ACPNADP+ oxidoreductase | 10-methyl-3-oxo-dodecanoyl-ACP + proton + Nicotinamide adenine dinucleotide phosphate - reduced <-> 10-methyl-3-hydroxy-dodecanoyl-ACP + Nicotinamide adenine dinucleotide phosphate | cytosol | 1.1.1.100 | CFV354_RS07180 or CFV354_RS04225 | -
10-methyl-3-hydroxy-dodecanoyl-ACP hydro-lyase | 10-methyl-3-hydroxy-dodecanoyl-ACP -> 10-methyl-trans-dodec-2-enoyl-ACP + Water | cytosol | 4.2.1.59 | - | -
10-methyl-trans-dodec-2-enoyl-ACPNAD+ oxidoreductase (A-specific) | 10-methyl-trans-dodec-2-enoyl-ACP + proton + Nicotinamide adenine dinucleotide - reduced -> 10-methyl-dodecanoyl-ACP + Nicotinamide adenine dinucleotide | cytosol | 1.3.1.9 | CFV354_RS07515 | -
10-methyl-dodecanoyl-ACPmalonyl-[acyl-carrier-protein] C-acyltransferase (decarboxylating) | 10-methyl-dodecanoyl-ACP + proton + Malonyl-[acyl-carrier protein] -> 12-methyl-3-oxo-tetra-decanoyl-ACP + acyl carrier protein + Carbon dioxide | cytosol | 2.3.1.41 | CFV354_RS07190 and CFV354_RS01490 | -
12-methyl-3-oxo-tetra-decanoyl-ACPNADP+ oxidoreductase | 12-methyl-3-oxo-tetra-decanoyl-ACP + proton + Nicotinamide adenine dinucleotide phosphate - reduced <-> 12-methyl-3-hydroxy-tetra-decanoyl-ACP + Nicotinamide adenine dinucleotide phosphate | cytosol | 1.1.1.100 | CFV354_RS07180 or CFV354_RS04225 | -
12-methyl-3-hydroxy-tetra-decanoyl-ACP hydro-lyase | 12-methyl-3-hydroxy-tetra-decanoyl-ACP -> 12-methyl-trans-tetra-dec-2-enoyl-ACP + Water | cytosol | 4.2.1.59 | - | -
12-methyl-trans-tetra-dec-2-enoyl-ACPNAD+ oxidoreductase (A-specific) | 12-methyl-trans-tetra-dec-2-enoyl-ACP + proton + Nicotinamide adenine dinucleotide - reduced -> 12-methyl-tetra-decanoyl-ACP + Nicotinamide adenine dinucleotide | cytosol | 1.3.1.9 | CFV354_RS07515 | -
12-methyl-tetra-decanoyl-ACPmalonyl-[acyl-carrier-protein] C-acyltransferase (decarboxylating) | 12-methyl-tetra-decanoyl-ACP + proton + Malonyl-[acyl-carrier protein] -> 14-methyl-3-oxo-hexa-decanoyl-ACP + acyl carrier protein + Carbon dioxide | cytosol | 2.3.1.41 | CFV354_RS01490 and CFV354_RS07190 | -
14-methyl-3-oxo-hexa-decanoyl-ACPNADP+ oxidoreductase | 14-methyl-3-oxo-hexa-decanoyl-ACP + proton + Nicotinamide adenine dinucleotide phosphate - reduced <-> 14-methyl-3-hydroxy-hexa-decanoyl-ACP + Nicotinamide adenine dinucleotide phosphate | cytosol | 1.1.1.100 | CFV354_RS04225 or CFV354_RS07180 | -
14-methyl-3-hydroxy-hexa-decanoyl-ACP hydro-lyase | 14-methyl-3-hydroxy-hexa-decanoyl-ACP -> 14-methyl-trans-hexa-dec-2-enoyl-ACP + Water | cytosol | 4.2.1.59 | - | -
14-methyl-trans-hexa-dec-2-enoyl-ACPNAD+ oxidoreductase (A-specific) | 14-methyl-trans-hexa-dec-2-enoyl-ACP + proton + Nicotinamide adenine dinucleotide - reduced -> 14-methyl-hexa-decanoyl-ACP + Nicotinamide adenine dinucleotide | cytosol | 1.3.1.9 | CFV354_RS07515 | -
10-methyl-trans-undec-2-enoyl-ACPNAD+ oxidoreductase (A-specific) | 10-methyl-trans-undec-2-enoyl-ACP + proton + Nicotinamide adenine dinucleotide - reduced -> 10-methyl-undecanoyl-ACP + Nicotinamide adenine dinucleotide | cytosol | 1.3.1.9 | CFV354_RS07515 | -
10-methyl-undecanoyl-ACPmalonyl-[acyl-carrier-protein] C-acyltransferase (decarboxylating) | 10-methyl-undecanoyl-ACP + proton + Malonyl-[acyl-carrier protein] -> 12-methyl-3-oxo-tridecanoyl-ACP + acyl carrier protein + Carbon dioxide | cytosol | 2.3.1.41 | CFV354_RS07190 and CFV354_RS01490 | -
12-methyl-3-oxo-tridecanoyl-ACPNADP+ oxidoreductase | 12-methyl-3-oxo-tridecanoyl-ACP + proton + Nicotinamide adenine dinucleotide phosphate - reduced <-> 12-methyl-3-hydroxy-tridecanoyl-ACP + Nicotinamide adenine dinucleotide phosphate | cytosol | 1.1.1.100 | CFV354_RS04225 or CFV354_RS07180 | -
12-methyl-trans-tridec-2-enoyl-ACPNAD+ oxidoreductase (A-specific) | 12-methyl-trans-tridec-2-enoyl-ACP + proton + Nicotinamide adenine dinucleotide - reduced -> 12-methyl-tridecanoyl-ACP + Nicotinamide adenine dinucleotide | cytosol | 1.3.1.9 | CFV354_RS07515 | -
12-methyl-tridecanoyl-ACPmalonyl-[acyl-carrier-protein] C-acyltransferase (decarboxylating) | 12-methyl-tridecanoyl-ACP + proton + Malonyl-[acyl-carrier protein] -> 14-methyl-3-oxo-pentadecanoyl-ACP + acyl carrier protein + Carbon dioxide | cytosol | 2.3.1.41 | CFV354_RS01490 and CFV354_RS07190 | -
14-methyl-3-oxo-pentadecanoyl-ACPNADP+ oxidoreductase | 14-methyl-3-oxo-pentadecanoyl-ACP + proton + Nicotinamide adenine dinucleotide phosphate - reduced <-> 14-methyl-3-hydroxy-pentadecanoyl-ACP + Nicotinamide adenine dinucleotide phosphate | cytosol | 1.1.1.100 | CFV354_RS04225 or CFV354_RS07180 | -
14-methyl-trans-pentadec-2-enoyl-ACPNAD+ oxidoreductase (A-specific) | 14-methyl-trans-pentadec-2-enoyl-ACP + proton + Nicotinamide adenine dinucleotide - reduced -> 14-methyl-pentadecanoyl-ACP + Nicotinamide adenine dinucleotide | cytosol | 1.3.1.9 | CFV354_RS07515 | -
4-methyl-trans-pent-2-enoyl-ACPNAD+ oxidoreductase (A-specific) | 4-methyl-trans-pent-2-enoyl-ACP + proton + Nicotinamide adenine dinucleotide - reduced -> 4-methyl-pentanoyl-ACP + Nicotinamide adenine dinucleotide | cytosol | 1.3.1.9 | CFV354_RS07515 | -
4-methyl-pentanoyl-ACPmalonyl-[acyl-carrier-protein] C-acyltransferase (decarboxylating) | 4-methyl-pentanoyl-ACP + proton + Malonyl-[acyl-carrier protein] -> 6-methyl-3-oxo-heptanoyl-ACP + acyl carrier protein + Carbon dioxide | cytosol | 2.3.1.41 | CFV354_RS01490 and CFV354_RS07190 | -
6-methyl-3-oxo-heptanoyl-ACPNADP+ oxidoreductase | 6-methyl-3-oxo-heptanoyl-ACP + proton + Nicotinamide adenine dinucleotide phosphate - reduced <-> 6-methyl-3-hydroxy-heptanoyl-ACP + Nicotinamide adenine dinucleotide phosphate | cytosol | 1.1.1.100 | CFV354_RS04225 or CFV354_RS07180 | -
6-methyl-trans-hept-2-enoyl-ACPNAD+ oxidoreductase (A-specific) | 6-methyl-trans-hept-2-enoyl-ACP + proton + Nicotinamide adenine dinucleotide - reduced -> 6-methyl-heptanoyl-ACP + Nicotinamide adenine dinucleotide | cytosol | 1.3.1.9 | CFV354_RS07515 | -
6-methyl-heptanoyl-ACPmalonyl-[acyl-carrier-protein] C-acyltransferase (decarboxylating) | 6-methyl-heptanoyl-ACP + proton + Malonyl-[acyl-carrier protein] -> 8-methyl-3-oxo-nonanoyl-ACP + acyl carrier protein + Carbon dioxide | cytosol | 2.3.1.41 | CFV354_RS07190 and CFV354_RS01490 | -
8-methyl-3-oxo-nonanoyl-ACPNADP+ oxidoreductase | 8-methyl-3-oxo-nonanoyl-ACP + proton + Nicotinamide adenine dinucleotide phosphate - reduced <-> 8-methyl-3-hydroxy-nonanoyl-ACP + Nicotinamide adenine dinucleotide phosphate | cytosol | 1.1.1.100 | CFV354_RS07180 or CFV354_RS04225 | -
8-methyl-trans-non-2-enoyl-ACPNAD+ oxidoreductase (A-specific) | 8-methyl-trans-non-2-enoyl-ACP + proton + Nicotinamide adenine dinucleotide - reduced -> 8-methyl-nonanoyl-ACP + Nicotinamide adenine dinucleotide | cytosol | 1.3.1.9 | CFV354_RS07515 | -
8-methyl-nonanoyl-ACPmalonyl-[acyl-carrier-protein] C-acyltransferase (decarboxylating) | 8-methyl-nonanoyl-ACP + proton + Malonyl-[acyl-carrier protein] -> 10-methyl-3-oxo-undecanoyl-ACP + acyl carrier protein + Carbon dioxide | cytosol | 2.3.1.41 | CFV354_RS01490 and CFV354_RS07190 | -
10-methyl-3-oxo-undecanoyl-ACPNADP+ oxidoreductase | 10-methyl-3-oxo-undecanoyl-ACP + proton + Nicotinamide adenine dinucleotide phosphate - reduced <-> 10-methyl-3-hydroxy-undecanoyl-ACP + Nicotinamide adenine dinucleotide phosphate | cytosol | 1.1.1.100 | CFV354_RS04225 or CFV354_RS07180 | -
beta-ketoacyl-ACP synthase | Acetyl-ACP + proton + Malonyl-[acyl-carrier protein] -> acyl carrier protein + Acetoacetyl-ACP + Carbon dioxide | cytosol | 2.3.1.41 | CFV354_RS07190 and CFV354_RS01490 | -
3-oxoacyl-[acyl-carrier-protein] reductase (n-C4:0) | Acetoacetyl-ACP + proton + Nicotinamide adenine dinucleotide phosphate - reduced <-> (3R)-3-Hydroxyacyl-[acyl-carrier protein] + Nicotinamide adenine dinucleotide phosphate | cytosol | 1.1.1.100 | (CFV354_RS04225 or CFV354_RS07180) or WP_002850191.1 | -
3-hydroxyacyl-[acyl-carrier-protein] dehydratase (n-C4:0) | (3R)-3-Hydroxyacyl-[acyl-carrier protein] -> But-2-enoyl-[acyl-carrier protein] + Water | cytosol | 4.2.1.59 | - | -
enoyl-[acyl-carrier-protein] reductase (NADH) (n-C4:0) | But-2-enoyl-[acyl-carrier protein] + proton + Nicotinamide adenine dinucleotide - reduced -> Butyryl-ACP (n-C4:0ACP) + Nicotinamide adenine dinucleotide | cytosol | 1.3.1.9 | CFV354_RS07515 | -
3-oxoacyl-[acyl-carrier-protein] synthase (n-C6:0) | Butyryl-ACP (n-C4:0ACP) + proton + Malonyl-[acyl-carrier protein] -> 3-Oxohexanoyl-[acyl-carrier protein] + acyl carrier protein + Carbon dioxide | cytosol | 2.3.1.41 | CFV354_RS01490 and CFV354_RS07190 | -
3-oxoacyl-[acyl-carrier-protein] reductase (n-C6:0) | 3-Oxohexanoyl-[acyl-carrier protein] + proton + Nicotinamide adenine dinucleotide phosphate - reduced <-> (R)-3-Hydroxyhexanoyl-[acyl-carrier protein] + Nicotinamide adenine dinucleotide phosphate | cytosol | 1.1.1.100 | (CFV354_RS07180 or CFV354_RS04225) or WP_002850191.1 | -
3-hydroxyacyl-[acyl-carrier-protein] dehydratase (n-C6:0) | (R)-3-Hydroxyhexanoyl-[acyl-carrier protein] -> Water + trans-Hex-2-enoyl-[acyl-carrier protein] | cytosol | 4.2.1.59 | - | -
enoyl-[acyl-carrier-protein] reductase (NADH) (n-C6:0) | proton + Nicotinamide adenine dinucleotide - reduced + trans-Hex-2-enoyl-[acyl-carrier protein] -> Hexanoyl-ACP (n-C6:0ACP) + Nicotinamide adenine dinucleotide | cytosol | 1.3.1.9 | CFV354_RS07515 | -
3-oxoacyl-[acyl-carrier-protein] synthase (n-C8:0) | proton + Hexanoyl-ACP (n-C6:0ACP) + Malonyl-[acyl-carrier protein] -> 3-Oxooctanoyl-[acyl-carrier protein] + acyl carrier protein + Carbon dioxide | cytosol | 2.3.1.41 | CFV354_RS01490 and CFV354_RS07190 | -
3-oxoacyl-[acyl-carrier-protein] reductase (n-C8:0) | 3-Oxooctanoyl-[acyl-carrier protein] + proton + Nicotinamide adenine dinucleotide phosphate - reduced <-> (R)-3-Hydroxyoctanoyl-[acyl-carrier protein] + Nicotinamide adenine dinucleotide phosphate | cytosol | 1.1.1.100 | (CFV354_RS04225 or CFV354_RS07180) or WP_002850191.1 | -
3-hydroxyacyl-[acyl-carrier-protein] dehydratase (n-C8:0) | (R)-3-Hydroxyoctanoyl-[acyl-carrier protein] -> Water + trans-Oct-2-enoyl-[acyl-carrier protein] | cytosol | 4.2.1.59 | - | -
enoyl-[acyl-carrier-protein] reductase (NADH) (n-C8:0) | proton + Nicotinamide adenine dinucleotide - reduced + trans-Oct-2-enoyl-[acyl-carrier protein] -> Nicotinamide adenine dinucleotide + Octanoyl-ACP (n-C8:0ACP) | cytosol | 1.3.1.9 | CFV354_RS07515 | -
3-oxoacyl-[acyl-carrier-protein] synthase (n-C10:0) | proton + Malonyl-[acyl-carrier protein] + Octanoyl-ACP (n-C8:0ACP) -> 3-Oxodecanoyl-[acyl-carrier protein] + acyl carrier protein + Carbon dioxide | cytosol | 2.3.1.41 | CFV354_RS07190 and CFV354_RS01490 | -
3-oxoacyl-[acyl-carrier-protein] reductase (n-C10:0) | 3-Oxodecanoyl-[acyl-carrier protein] + proton + Nicotinamide adenine dinucleotide phosphate - reduced <-> (R)-3-Hydroxydecanoyl-[acyl-carrier protein] + Nicotinamide adenine dinucleotide phosphate | cytosol | 1.1.1.100 | (CFV354_RS04225 or CFV354_RS07180) or WP_002850191.1 | -
3-hydroxyacyl-[acyl-carrier-protein] dehydratase (n-C10:0) | (R)-3-Hydroxydecanoyl-[acyl-carrier protein] -> Water + trans-Dec-2-enoyl-[acyl-carrier protein] | cytosol | 4.2.1.59 | - | -
enoyl-[acyl-carrier-protein] reductase (NADH) (n-C10:0) | proton + Nicotinamide adenine dinucleotide - reduced + trans-Dec-2-enoyl-[acyl-carrier protein] -> Decanoyl-ACP (n-C10:0ACP) + Nicotinamide adenine dinucleotide | cytosol | 1.3.1.9 | CFV354_RS07515 | -
3-oxoacyl-[acyl-carrier-protein] synthase (n-C12:0) | Decanoyl-ACP (n-C10:0ACP) + proton + Malonyl-[acyl-carrier protein] -> 3-Oxododecanoyl-[acyl-carrier protein] + acyl carrier protein + Carbon dioxide | cytosol | 2.3.1.41 | CFV354_RS01490 and CFV354_RS07190 | -
3-oxoacyl-[acyl-carrier-protein] reductase (n-C12:0) | 3-Oxododecanoyl-[acyl-carrier protein] + proton + Nicotinamide adenine dinucleotide phosphate - reduced <-> (R)-3-Hydroxydodecanoyl-[acyl-carrier protein] + Nicotinamide adenine dinucleotide phosphate | cytosol | 1.1.1.100 | (CFV354_RS07180 or CFV354_RS04225) or WP_002850191.1 | -
3-hydroxyacyl-[acyl-carrier-protein] dehydratase (n-C12:0) | (R)-3-Hydroxydodecanoyl-[acyl-carrier protein] -> Water + trans-Dodec-2-enoyl-[acyl-carrier protein] | cytosol | 4.2.1.59 | - | -
enoyl-[acyl-carrier-protein] reductase (NADH) (n-C12:0) | proton + Nicotinamide adenine dinucleotide - reduced + trans-Dodec-2-enoyl-[acyl-carrier protein] -> Dodecanoyl-ACP (n-C12:0ACP) + Nicotinamide adenine dinucleotide | cytosol | 1.3.1.9 | CFV354_RS07515 | -
3-oxoacyl-[acyl-carrier-protein] synthase (n-C14:0) | Dodecanoyl-ACP (n-C12:0ACP) + proton + Malonyl-[acyl-carrier protein] -> 3-Oxotetradecanoyl-[acyl-carrier protein] + acyl carrier protein + Carbon dioxide | cytosol | 2.3.1.41 | CFV354_RS07190 and CFV354_RS01490 | -
3-oxoacyl-[acyl-carrier-protein] reductase (n-C14:0) | 3-Oxotetradecanoyl-[acyl-carrier protein] + proton + Nicotinamide adenine dinucleotide phosphate - reduced <-> (R)-3-Hydroxytetradecanoyl-[acyl-carrier protein] + Nicotinamide adenine dinucleotide phosphate | cytosol | 1.1.1.100 | (CFV354_RS07180 or CFV354_RS04225) or WP_002850191.1 | -
3-hydroxyacyl-[acyl-carrier-protein] dehydratase (n-C14:0) | (R)-3-Hydroxytetradecanoyl-[acyl-carrier protein] -> Water + trans-Tetradec-2-enoyl-[acyl-carrier protein] | cytosol | 4.2.1.59 | - | -
enoyl-[acyl-carrier-protein] reductase (NADH) (n-C14:0) | proton + Nicotinamide adenine dinucleotide - reduced + trans-Tetradec-2-enoyl-[acyl-carrier protein] -> Myristoyl-ACP (n-C14:0ACP) + Nicotinamide adenine dinucleotide | cytosol | 1.3.1.9 | CFV354_RS07515 | -
3-oxoacyl-[acyl-carrier-protein] synthase (n-C16:0) | proton + Malonyl-[acyl-carrier protein] + Myristoyl-ACP (n-C14:0ACP) -> 3-Oxohexadecanoyl-[acyl-carrier protein] + acyl carrier protein + Carbon dioxide | cytosol | 2.3.1.41 | CFV354_RS07190 and CFV354_RS01490 | -
3-oxoacyl-[acyl-carrier-protein] reductase (n-C16:0) | 3-Oxohexadecanoyl-[acyl-carrier protein] + proton + Nicotinamide adenine dinucleotide phosphate - reduced <-> R-3-hydroxypalmitoyl-[acyl-carrier protein] + Nicotinamide adenine dinucleotide phosphate | cytosol | 1.1.1.100 | (CFV354_RS04225 or CFV354_RS07180) or WP_002850191.1 | -
3-hydroxyacyl-[acyl-carrier-protein] dehydratase (n-C16:0) | R-3-hydroxypalmitoyl-[acyl-carrier protein] -> Water + trans-Hexadec-2-enoyl-[acyl-carrier protein] | cytosol | 4.2.1.59 | - | -
enoyl-[acyl-carrier-protein] reductase (NADH) (n-C16:0) | proton + Nicotinamide adenine dinucleotide - reduced + trans-Hexadec-2-enoyl-[acyl-carrier protein] -> Nicotinamide adenine dinucleotide + Palmitoyl-ACP (n-C16:0ACP) | cytosol | 1.3.1.9 | CFV354_RS07515 | -
3-oxoacyl-[acyl-carrier-protein] synthase (n-C18:0) | proton + Malonyl-[acyl-carrier protein] + Palmitoyl-ACP (n-C16:0ACP) -> 3-Oxooctadecanoyl-[acyl-carrier protein] + acyl carrier protein + Carbon dioxide | cytosol | 2.3.1.41 | CFV354_RS07190 and CFV354_RS01490 | -
3-oxoacyl-[acyl-carrier-protein] reductase (n-C18:0) | 3-Oxooctadecanoyl-[acyl-carrier protein] + proton + Nicotinamide adenine dinucleotide phosphate - reduced <-> (R)-3-Hydroxyoctadecanoyl-[acyl-carrier protein] + Nicotinamide adenine dinucleotide phosphate | cytosol | 1.1.1.100 | CFV354_RS07180 or CFV354_RS04225 | -
3-hydroxyacyl-[acyl-carrier-protein] dehydratase (n-C18:0) | (R)-3-Hydroxyoctadecanoyl-[acyl-carrier protein] -> Water + trans-octadec-2-enoyl-[acyl-carrier protein] | cytosol | 4.2.1.59 | - | -
enoyl-[acyl-carrier-protein] reductase (NADH) (n-C18:0) | proton + Nicotinamide adenine dinucleotide - reduced + trans-octadec-2-enoyl-[acyl-carrier protein] -> Nicotinamide adenine dinucleotide + Octadecanoyl-ACP (n-C18:0ACP) | cytosol | 1.3.1.9 | CFV354_RS07515 | -
Fatty Acid Synthase Polyunsaturated Fatty Acid Biosynthesis | 3-Oxostearoyl-ACP + proton + Nicotinamide adenine dinucleotide phosphate - reduced -> 3-Hydroxystearoyl-ACP + Nicotinamide adenine dinucleotide phosphate | cytosol | 2.3.1.85 | WP_002850191.1 | -